Organism: Arthrobacter cupressi. Proteins placed by automatic annotation (unreviewed entries).

Sub-pathway: CoA from (R)-pantothenate
Step 1 of 5: pantothenate kinase (EC 2.7.1.33). Genes: coaA (SAMN05216555_10420, A0A1G8MSE1)
  (R)-pantothenate + ATP = (R)-4'-phosphopantothenate + ADP + H(+) [RHEA:16373]
Step 3 of 5: phosphopantothenoylcysteine decarboxylase (EC 4.1.1.36); phosphopantothenate--cysteine ligase (CTP) (EC 6.3.2.5). Genes: coaBC (SAMN05216555_12317, A0A1G8Y8J7)
  N-[(R)-4-phosphopantothenoyl]-L-cysteine + H(+) = (R)-4'-phosphopantetheine + CO2 [RHEA:16793]
  (R)-4'-phosphopantothenate + L-cysteine + CTP = N-[(R)-4-phosphopantothenoyl]-L-cysteine + CMP + diphosphate + H(+) [RHEA:19397]
Step 4 of 5: pantetheine-phosphate adenylyltransferase (EC 2.7.7.3). Genes: coaD (SAMN05216555_11242, A0A1G8ULN4)
  (R)-4'-phosphopantetheine + ATP + H(+) = 3'-dephospho-CoA + diphosphate [RHEA:19801]
Step 5 of 5: dephospho-CoA kinase (EC 2.7.1.24). Genes: coaE (SAMN05216555_11083, A0A1G8TEA4)
  3'-dephospho-CoA + ATP = ADP + CoA + H(+) [RHEA:18245]

Pathway: coenzyme A biosynthesis (cofactor biosynthesis) in Arthrobacter cupressi.
